Phospholipid metabolism in Pseudomonas jessenii

Class: Lipid metabolism. Proteins placed by automatic annotation (unreviewed entries).

Member: acyl phosphate:glycerol-3-phosphate acyltransferase (EC 2.3.1.275). Genes: plsY (SAMN04490187_0399, A0A231GAN3), plsY (FHG55_27020, A0A5C4KRG0)
  an acyl phosphate + sn-glycerol 3-phosphate = a 1-acyl-sn-glycero-3-phosphate + phosphate [RHEA:34075]
Member: phosphate acyltransferase (EC 2.3.1.274). Genes: plsX (SAMN04490187_5626, A0A1H4V620), plsX (FHG55_15910, A0A5C4KVP4)
  a fatty acyl-[ACP] + phosphate = an acyl phosphate + holo-[ACP] [RHEA:42292]
